Clusters of the STRING functional association network
Organism: Morganella morganii
Each line gives the genes, then the name.

aroL, tyrA, pheA, aroA, pabB, AMG70079.1, AMG70080.1, trpD, trpC, trpB, trpA, aroC, aroQ, aroE, aroB, aroK, trpG_1 -> Aromatic amino acid biosynthesis, and Peptidase C26
aroL, tyrA, pheA, aroA, aroC, aroE, aroB, aroK -> Chorismate metabolic process
AMG69031.1, AMG69047.1, rpsP, rplS, infA, smpB, rplT, AMG70569.1, rplY, rpmJ, rpmE2, tig, rpsI, rplM, efp, rpsO, rpmA, rplU, rplI, rpsR, rpsF, rplQ, rpoA, rpsD, rpsK, rpsM, rplO, rpmD, rpsE, rplR, rplF, rpsH, rpsN, rplE, rplX, rplN, rpsQ, rpmC, rplP, rpsC, rplV, rpsS, rplB, rplW, rplD, rplC, rpsJ, tuf, rpmB, rpmG, rpmE, rpsL, rpsG, tuf-2, rplK, rplA, rplJ, rplL, rpsT, rpsB -> Ribosome
AMG70079.1, trpD, trpC, trpB, trpA, trpG_1 -> Tryptophan biosynthesis
AMG69374.1, AMG69442.1, AMG70527.1, tpl, AMG71928.1 -> Phenylalanine metabolism
AMG69031.1, AMG69047.1, rpsP, rplS, infA, rplT, rplY, rpmJ, rpmE2, rpsI, rplM, rpsO, rpmA, rplU, rplI, rpsR, rpsF, rplQ, rpoA, rpsD, rpsK, rpsM, rplO, rpmD, rpsE, rplR, rplF, rpsH, rpsN, rplE, rplX, rplN, rpsQ, rpmC, rplP, rpsC, rplV, rpsS, rplB, rplW, rplD, rplC, rpsJ, tuf, rpmB, rpmG, rpsL, rpsG, tuf-2, rplK, rplA, rplJ, rplL, rpsT, rpsB -> Ribosome
AMG68937.1, purT, hpt, AMG69024.1, AMG69095.1, gpt, pyrD, purL, glyA, pyrC, guaB, guaA, AMG69884.1, pyrF, purU, purC, uraA, purM, purN, purF, AMG72294.1, AMG70516.1, gcvP, gcvH, gcvT, AMG70839.1, folD, purE, purK, adk, apt, nusB, AMG71207.1, AMG72355.1, pyrB, pyrI, purA, fmt, AMG71723.1, pyrE, AMG71816.1, purD, purH, carA, carB, folA, thyA -> Ribonucleoside monophosphate biosynthetic process, and Glycine metabolic process
purT, hpt, AMG69095.1, gpt, purL, glyA, guaB, guaA, AMG69884.1, purU, purC, purM, purN, purF, AMG72294.1, AMG70516.1, gcvP, gcvH, gcvT, folD, purE, purK, adk, apt, nusB, AMG71207.1, purA, fmt, purD, purH, folA, thyA -> Purine nucleoside monophosphate biosynthetic process, and Glycine metabolic process
hpt, AMG69095.1, gpt, purL, guaB, guaA, AMG69884.1, purC, purM, purN, purF, AMG70516.1, purE, purK, adk, apt, AMG71207.1, purA, purD, purH -> Purine nucleoside monophosphate biosynthetic process
purL, purC, purM, purN, purF, AMG70516.1, purE, purK, AMG71207.1, purA, purD, purH -> De novo IMP biosynthetic process
purL, purM, purN, purF, purD, purH -> De novo IMP biosynthetic process
AMG69031.1, rpsP, rplS, infA, rplT, rplY, rpsI, rplM, rpsO, rpmA, rplU, rplI, rpsR, rpsF, rplQ, rpoA, rpsD, rpsK, rpsM, rplO, rpmD, rpsE, rplR, rplF, rpsH, rpsN, rplE, rplX, rplN, rpsQ, rpmC, rplP, rpsC, rplV, rpsS, rplB, rplW, rplD, rplC, rpsJ, rpmB, rpmG, rpsL, rpsG, rplK, rplA, rplJ, rplL, rpsT, rpsB -> Ribosome
AMG69095.1, gpt, guaB, guaA, AMG69884.1 -> GMP biosynthesis, and Guanine phosphoribosyltransferase activity
purT, glyA, purU, AMG72294.1, gcvP, gcvH, gcvT, folD, nusB, fmt, folA, thyA -> One carbon pool by folate, and Glycine cleavage complex
purT, glyA, purU, gcvP, gcvH, gcvT -> Glycine catabolic process, and Hydroxymethyl-, formyl- and related transferase activity
AMG69031.1, rpsD, rpsM, rplO, rpmD, rpsE, rplR, rplF, rpsH, rpsN, rplE, rplX, rplN, rpsQ, rpmC, rplP, rpsC, rplV, rpsS, rplB, rplW, rplD, rplC, rpsJ, rpsL, rpsG -> rRNA-binding
rplO, rpmD, rpsE, rplR, rplF, rplE, rplX, rplN, rpmC, rplP, rplV, rplB, rplW, rplD, rplC -> rRNA-binding
AMG68937.1, pyrD, pyrC, pyrF, uraA, AMG72355.1, pyrB, pyrI, pyrE, carA, carB -> De novo UMP biosynthetic process, and Xanthine/uracil permease
AMG68937.1, AMG72355.1, pyrB, pyrI, carA, carB -> De novo pyrimidine nucleobase biosynthetic process, and Ornithine carbamoyltransferase activity
rplO, rpmD, rpsE, rplR, rplF -> Large ribosomal subunit, and Ribosomal protein S5 domain 2-type fold, subgroup
glmS, AMG68882.1, glmE, AMG68884.1, AMG68885.1, AMG68886.1, gltP, glsA, proB, proA, putA, AMG72240.1, AMG70007.1, glsA1_2, proC, gltB, AMG71077.1, murI, gdhA, gadB, glsA1_1, glnA -> Mixed, incl. Glutamate metabolic process, and D-Glutamine and D-glutamate metabolism
glsA, proB, proA, putA, AMG72240.1, AMG70007.1, glsA1_2, proC, gltB, AMG71077.1, murI, gdhA, gadB, glsA1_1, glnA -> Alanine, aspartate and glutamate metabolism, and Proline biosynthesis
gltB, AMG71077.1, gdhA, gadB, glsA1_1, glnA -> Mixed, incl. Glutamate biosynthetic process, and Glutaminase
proB, proA, putA, AMG72240.1, AMG70007.1, proC -> Proline metabolic process, and Alpha/beta hydrolase family
glmS, AMG68882.1, glmE, AMG68884.1, AMG68885.1, AMG68886.1 -> Glutamate catabolic process, and Terpene catabolic process
ansB, ansA, aspA, AMG71214.1, asnA -> Cyanoamino acid metabolism, and L-Aspartase-like
AMG68853.1, pta, AMG68900.1, AMG68902.1, gabD, lipA, lipB, gltA, sdhC, sdhD, sdhA, sdhB, sucA, AMG69221.1, sucC, sucD, maeA, pflA, AMG69351.1, focA, yccX, prpB, prpC, prpD, fumC, AMG70069.1, adhE_1, lplA, AMG70307.1, ackA, pta-2, accD, AL531_09190, AMG70729.1, lpdA, aceF, aceE, adhP, accB, accC, AMG71174.1, frdB, frdC, frdD, AMG71323.1, mdh, acs, accA-2 -> Citrate cycle (TCA cycle), and Propanoate metabolism
AMG68853.1, gabD, lipA, lipB, sdhC, sdhD, sdhA, sdhB, sucA, AMG69221.1, sucC, sucD, maeA, prpB, prpC, prpD, fumC, AMG70069.1, lplA, AMG70307.1, AL531_09190, AMG70729.1, lpdA, aceF, aceE, AMG71174.1, frdB, frdC, frdD, mdh -> Citrate cycle (TCA cycle), and Protein lipoylation
AMG68853.1, gabD, sdhC, sdhD, sdhA, sdhB, sucC, sucD, maeA, prpB, prpC, prpD, fumC, AMG70069.1, AMG70307.1, AL531_09190, AMG70729.1, AMG71174.1, frdB, frdC, frdD, mdh -> Citrate cycle (TCA cycle), and Malic enzyme activity
AMG68853.1, gabD, sdhC, sdhD, sdhA, sdhB, sucC, sucD, maeA, fumC, AMG70307.1, AMG71174.1, frdB, frdC, frdD, mdh -> Citrate cycle (TCA cycle)
gabD, sdhC, sdhD, sdhA, sdhB, sucC, sucD, AMG71174.1, frdB, frdC, frdD -> Citrate cycle (TCA cycle)
sdhC, sdhD, sdhA, sdhB, sucC, sucD -> CoA-ligase, and Succinate dehydrogenase activity
AMG68853.1, maeA, fumC, AMG70307.1, mdh -> Malate metabolic process, and Fumarate hydratase activity
prpB, prpC, prpD, AMG70069.1, AL531_09190, AMG70729.1 -> Aconitate hydratase activity, and Citrate synthase
sucA, AMG69221.1, lpdA, aceF, aceE -> e3 binding domain, and Oxidoreductase activity, acting on the aldehyde or oxo group of donors, disulfide as acceptor
pta, AMG68900.1, AMG68902.1, gltA, pflA, AMG69351.1, focA, yccX, adhE_1, ackA, pta-2, accD, adhP, accB, accC, AMG71323.1, acs, accA-2 -> Mixed, incl. acyl-CoA biosynthetic process, and Chloroalkane and chloroalkene degradation
gltA, accD, accB, accC, acs, accA-2 -> CoA carboxylase activity, and Citrate synthase
rpmC, rplP, rplV, rplB, rplW, rplC -> Mixed, incl. Large ribosomal subunit, and Nucleotide-binding alpha-beta plait domain superfamily
AMG68900.1, AMG68902.1, adhE_1, adhP, AMG71323.1 -> Chloroalkane and chloroalkene degradation, and Aldehyde dehydrogenase domain
lldD, pykA, AMG69931.1, pykF, AMG70207.1, ydiA, AMG70398.1, dld, tdcB, ilvH, AMG70761.1, leuA, leuB, leuC, leuD, ilvC, ilvA, ilvD, ilvE, ilvM, AMG71481.1, AMG72364.1, pckA, ppc, AMG71932.1, ilvN -> Valine, leucine and isoleucine biosynthesis, and Pyruvate kinase-like domain superfamily
